Cytoskeleton organisation > actin and tubulin folding > post-CCT Tubulin folding pathway
Solanum lycopersicum, MapMan bin assignment (PLAZA 5.0)

Identifier: 20.3.3
Parent bin: Cytoskeleton organisation > actin and tubulin folding
Child terms with annotated genes: Cytoskeleton organisation > actin and tubulin folding > post-CCT Tubulin folding pathway > TFC tubulin folding cofactors (7); Cytoskeleton organisation > actin and tubulin folding > post-CCT Tubulin folding pathway > tubulin folding cofactor (ARL2) (1)

Cytoskeleton organisation > actin and tubulin folding > post-CCT Tubulin folding pathway > TFC tubulin folding cofactors (7):
LOC101252670 LOC101252883 LOC101254831 Solyc01g091080.3 Solyc01g091090.4 Solyc11g042470.1 Solyc11g042500.3

Cytoskeleton organisation > actin and tubulin folding > post-CCT Tubulin folding pathway > tubulin folding cofactor (ARL2) (1):
LOC101251104
